Glutathione biosynthesis in Vibrio astriarenae

Class: Sulfur metabolism. Proteins placed by automatic annotation (unreviewed entries).

Sub-pathway: glutathione from L-cysteine and L-glutamate
Step 1 of 2: glutamate--cysteine ligase (EC 6.3.2.2). Genes: gshA (GT360_12225, A0A7Z2T4W6)
  L-cysteine + L-glutamate + ATP = gamma-L-glutamyl-L-cysteine + ADP + phosphate + H(+) [RHEA:13285]
Step 2 of 2: glutathione synthase (EC 6.3.2.3). Genes: gshB (GT360_02165, A0A7Z2T155), gshB (GT360_14885, A0A7Z2YEV2)
  gamma-L-glutamyl-L-cysteine + glycine + ATP = glutathione + ADP + phosphate + H(+) [RHEA:13557]
